Pathway: Methane metabolism - Nitrosopumilus maritimus
KEGG pathway nmr00680
Organism: Nitrosopumilus maritimus (Prokaryotes > Archaea > Nitrososphaerota > Nitrosopumilus)
Derived from the reference map by orthology, which does not show that the pathway is active here.
Class: Metabolism > Energy metabolism

Methane is metabolized principally by methanotrophs and methanogens in the global carbon cycle. Methanotrophs consume methane as the only source of carbon, while methanogens produce methane as a metabolic byproduct. Methylotrophs, which are microorganisms that can obtain energy for growth by oxidizing one-carbon compounds, such as methanol and methane, are situated between methanotrophs and methanogens. Methanogens can obtain energy for growth by converting a limited number of substrates to methane under anaerobic conditions. Three types of methanogenic pathways are known: CO2 to methane, methanol to methane, and acetate to methane. Methanogens use 2-mercaptoethanesulfonate (CoM; coenzyme M) as the terminal methyl carrier in methanogenesis and have four enzymes for CoM biosynthesis. Coenzyme B-Coenzyme M heterodisulfide reductase (Hdr), requiring for the final reaction steps of methanogenic pathway, is divided into two types: cytoplasmic HdrABC in most methanogens and membrane-bound HdrED in Methanosarcina species. In methanotrophs and methyltrophs methane is oxidized to form formaldehyde, which is at the diverging point for further oxidation to CO2 for energy source and assimilation for biosynthesis. There are three pathways that convert formaldehyde to C2 or C3 compounds: serine pathway, ribulose monophosphate pathway, and xylulose monophosphate pathway. The first two pathways are found in prokaryotes and the third is found in yeast. As a special case of methylotrophs, various amines can be used as carbon sources in trimethylamine metabolism.

## Reactions
- Methane => Methanol. Methane + Hydroquinone + Oxygen <=> Methanol + Quinone + H2O (R09518, EC 1.14.18.3). Catalysed by methane/ammonia monooxygenase subunit B: Nmar_1503; methane/ammonia monooxygenase subunit C: Nmar_1502.

## Compounds on the reference map, across all species
CO2; Pyruvate; Acetyl-CoA; Acetate; Oxaloacetate; Glycine; Glyoxylate; Formate; L-Serine; Formaldehyde; Phosphoenolpyruvate; L-Tyrosine; D-Fructose 6-phosphate; Tetrahydrofolate; Glycerone phosphate; D-Glyceraldehyde 3-phosphate; Methanol; 5,10-Methylenetetrahydrofolate; (S)-Malate; Hydroxypyruvate; Glycerone; 3-Phospho-D-glycerate; D-Ribulose 5-phosphate; Methylamine; Acetyl phosphate; D-Xylulose 5-phosphate; CO; D-Glycerate; 2-Oxoadipate; D-Fructose 1,6-bisphosphate; Tyramine; Dimethylamine; Trimethylamine; Sulfoacetaldehyde; 2-Phospho-D-glycerate; Methanofuran; Coenzyme F420; Formylmethanofuran; O-Phospho-L-serine; S-Formylglutathione; N-Methyl-L-glutamate; Reduced coenzyme F420; Trimethylamine N-oxide; 5,6,7,8-Tetrahydromethanopterin; 5-Formyl-5,6,7,8-tetrahydromethanopterin; Methane; 3-Phosphonooxypyruvate; Coenzyme M; 2-(Methylthio)ethanesulfonate; 5,10-Methenyltetrahydromethanopterin; L-Malyl-CoA; 5,10-Methylenetetrahydromethanopterin; 5-Methyl-5,6,7,8-tetrahydromethanopterin; Coenzyme B; 5-Amino-6-(1-D-ribitylamino)uracil; Coenzyme M 7-mercaptoheptanoylthreonine-phosphate heterodisulfide; 3-Sulfopyruvate; D-arabino-Hex-3-ulose 6-phosphate; (2R)-O-Phospho-3-sulfolactate; (2R)-3-Sulfolactate; S-(Hydroxymethyl)glutathione; (R)-(Homo)2-citrate; 2-Oxopimelate; 2-Oxosuberate; 7-Oxoheptanoic acid; 7-Mercaptoheptanoic acid; 7-Mercaptoheptanoylthreonine; (-)-threo-Iso(homo)2-citrate; (R)-(Homo)3-citrate; (-)-threo-Iso(homo)3-citrate; 5-Methyl-H4SPT; Tetrahydrosarcinapterin; Coenzyme F420-3; Coenzyme F420-1; Coenzyme F420-0; 7,8-Didemethyl-8-hydroxy-5-deazariboflavin; (2S)-Lactyl-2-diphospho-5'-guanosine; (2S)-2-Phospholactate; cis-(Homo)2-aconitate; cis-(Homo)3-aconitate; gamma-Glutamyltyramine; (5-Formylfuran-3-yl)methyl phosphate; [5-(Aminomethyl)furan-3-yl]methyl phosphate; [5-(Aminomethyl)furan-3-yl]methyl diphosphate; (4-{4-[2-(gamma-L-Glutamylamino)ethyl]phenoxymethyl}furan-2-yl)methanamine; 5-Amino-5-(4-hydroxybenzyl)-6-(D-ribitylimino)-5,6-dihydrouracil; Dehydro coenzyme F420-0; Enolpyruvoyl-2-diphospho-5'-guanosine

## Modules complete in this genome
- F420 biosynthesis, archaea (M00378)

## Related pathways
- Glycolysis / Gluconeogenesis; Pentose phosphate pathway; Glycine, serine and threonine metabolism; Lysine biosynthesis; Glyoxylate and dicarboxylate metabolism; Other carbon fixation pathways; Riboflavin metabolism; Folate biosynthesis; Nitrogen metabolism; Sulfur metabolism
